CRISPR-Cas system in Acidovorax carolinensis NA2

Genome GCF_002157165.1 (Betaproteobacteria); 1 of 46 orthologous groups present.

- Csa3, CRISPR-associated protein Csa3, CARF domain (COG3415): CBP33_RS07255 (WP_026435755.1, 346 aa), CBP33_RS08650 (WP_063462293.1, 361 aa), CBP33_RS19050 (WP_157896547.1, 372 aa)
Not found in this genome: Cas3 (COG1203), Csm5 (COG1332), Cmr4 (COG1336), Csm3 (COG1337), Cas2 (COG1343), Cas10 (COG1353), Cmr1 (COG1367), Csm2 (COG1421), Cas4 (COG1468), Csx1 (COG1517), Cas1 (COG1518), Csm4 (COG1567), Cas6 (COG1583), Cmr6 (COG1604), Cas5 (COG1688), Cmr3 (COG1769), Cas7 (COG1857), Cas3 (COG2254), Cmr5 (COG3337), Cas9 (COG3513), Cas7 (COG3649), Csm6 (COG4006), Cas4 (COG4343), Cas6a (COG5551), Cas10d (COG5930), Cas12a (COG5931), Cas3f (COG5932), Cas5f (COG5933), Cas6e (COG5934), Cas6f (COG5935), Cas7f (COG5936), Cas8a4 (COG5937), Cas8b1 (COG5938), Cas8b2 (COG5939), Cas8b3 (COG5940), Cas8c (COG5941), Cas8e (COG5942), Cas8f (COG5943), Cas8g1 (COG5944), Csb1gr7 (COG5945), Csb5gr5 (COG5946), Csc1gr5 (COG5947), Csc2gr7 (COG5948), Cse2gr11 (COG5949), Csx10gr5 (COG5950)
